A KEGG organism pathway
Organism: Yersinia rochesterensis (Prokaryotes > Bacteria > Enterobacteria > Yersinia)
Projected from a reference pathway through KEGG orthologs, so not all of it need apply to this organism.

## Interactions and regulation (reference wiring, genes placed by orthology)
  CH54_4116 [ompF] activates beta-Lactam antibiotics.
  beta-Lactam antibiotics inhibits CH54_2312 [mrcA], mrdA, CH54_154 [ftsI]/CH54_1785 [ftsI] and the complex of CH54_3719 [acrB]/CH54_3234 [acrB] + CH54_3720 [acrA] + CH54_3121 [tolC].
  beta-Lactam antibiotics indirectly activates CH54_3682 [ampG] and CH54_548 [oppA] group (CH54_548 [oppA], CH54_549 [oppA], CH54_351 [oppA], CH54_547 [oppB], CH54_546 [oppC], CH54_545 [oppD], CH54_544 [oppF]).
  CH54_548 [oppA] group indirectly activates CH54_98 [nagZ]/CH54_3098 [nagZ].
  CH54_3682 [ampG] indirectly activates CH54_98 [nagZ]/CH54_3098 [nagZ].
  CH54_3974 [ompC] activates beta-Lactam antibiotics.
  CH54_188 [ampC] inhibits beta-Lactam antibiotics.

## Genes
  CH54_4116: gram-negative porin family protein [K09476]
  CH54_3974: gram-negative porin family protein [K09475]
  CH54_3682: AmpG-like permease family protein [K08218]
  CH54_98: hypothetical protein [K01207; EC 3.2.1.52]
  CH54_3098: hypothetical protein [K01207; EC 3.2.1.52]
  CH54_188: beta-lactamase family protein [K01467; EC 3.5.2.6]
  CH54_548: bacterial extracellular solute-binding s, 5 Middle family protein [K15580]
  CH54_549: bacterial extracellular solute-binding s, 5 Middle family protein [K15580]
  CH54_351: bacterial extracellular solute-binding s, 5 Middle family protein [K15580]
  CH54_547: binding--dependent transport system inner membrane component family protein [K15581]
  CH54_546: binding--dependent transport system inner membrane component family protein [K15582]
  CH54_545: hypothetical protein [K15583]
  CH54_544: hypothetical protein [K10823]
  CH54_3720: efflux transporter, RND family, MFP subunit [K03585]
  CH54_3719: RND transporter, hydrophobe/amphiphile efflux-1 family protein [K18138]
  CH54_3234: RND transporter, hydrophobe/amphiphile efflux-1 family protein [K18138]
  CH54_3121: type I secretion outer membrane, TolC family protein [K12340]
  CH54_2312: penicillin-binding, 1A family protein [K05366; EC 2.4.99.28, 3.4.16.4]
  mrdA (CH54_1214): penicillin-binding protein 2 [K05515; EC 3.4.16.4]
  CH54_154: penicillin binding transpeptidase domain protein [K03587; EC 3.4.16.4]
  CH54_1785: penicillin binding transpeptidase domain protein [K03587; EC 3.4.16.4]

Name of this pathway: beta-Lactam resistance - Yersinia rochesterensis
KEGG pathway ykr01501
Class: Human Diseases > Drug resistance: antimicrobial

The beta-lactam antibiotics are the most widely used group of antibiotics, which exert their effect by interfering with the structural crosslinking of peptidoglycans in bacterial cell walls. Over the past decades, a rapid increase in the number of beta-lactam-resistant clinical isolates is observed. Bacterial resistance to beta-lactam antibiotics can be achieved by any of the following strategies: producing inactivating enzymes called beta-lactamases, altering the beta-lactam targets of penicillin-binding proteins (PBPs), reducing transport of beta-lactams into the periplasmic space via changes in porins, and using the mechanisms for exclusion of beta-lactams by way of efflux pumps. Resistance may result from intrinsic properties of organisms, through gene mutations, and through plasmid- and transposon-specified genes.
